Pathway: Nucleocytoplasmic transport - Physcomitrium patens (spreading earthmoss)
KEGG pathway ppp03013
Organism: Physcomitrium patens (spreading earthmoss) (Eukaryotes > Plants > other Land plants > Mosses)
Genes are placed on KEGG's reference pathway by orthology. The organism may not use every step.
Class: Genetic Information Processing > Translation

Genes
112288219: aladin-like isoform X1 [K14320]
112284751: zinc finger CCCH domain-containing protein 16-like [K14321]
112286319: protein GLE1-like [K18723]
112276550: DEAD-box ATP-dependent RNA helicase 38-like [K18655; EC 5.6.2.7]
112279040: DEAD-box ATP-dependent RNA helicase 38-like [K18655; EC 5.6.2.7]
112285012: DEAD-box ATP-dependent RNA helicase 38-like [K18655; EC 5.6.2.7]
112295459: protein RAE1-like isoform X1 [K14298]
112277903: nuclear pore complex protein NUP98A-like [K14297]
112280021: nuclear pore complex protein NUP98A-like [K14297]
112278008: nuclear pore complex protein NUP96-like [K14297]
112290479: nuclear pore complex protein NUP214-like isoform X1 [K14317]
112284039: nuclear pore complex protein NUP88-like [K14318]
112284184: RAN GTPase-activating protein 2-like [K14319]
112288719: RAN GTPase-activating protein 2-like [K14319]
112276789: SUMO-conjugating enzyme SCE1 [K10577]
112285347: SUMO-conjugating enzyme SCE1-like isoform X1 [K10577]
112292977: nuclear pore complex protein NUP85-like isoform X1 [K14304]
112275197: protein transport protein SEC13 homolog A-like [K14004]
112274672: protein transport protein SEC13 homolog B-like [K14004]
112295713: protein transport protein SEC13 homolog B-like [K14004]
112295685: protein transport protein SEC13 homolog B-like [K14004]
112285724: nuclear pore complex protein NUP107-like [K14301]
112274272: nuclear pore complex protein NUP133-like isoform X1 [K14300]
112282122: protein SEH1-like [K14299]
112283179: nuclear pore complex protein NUP43-like isoform X1 [K14305]
112292494: nuclear pore complex protein NUP62-like [K14306]
112276728: nuclear pore complex protein NUP58-like isoform X1 [K14307]
112287204: nuclear pore complex protein NUP54-like [K14308]
112290942: nuclear pore complex protein NUP54-like [K14308]
112273604: uncharacterized protein LOC112273604 [K14310]
112281496: nuclear pore complex protein NUP205-like [K14310]
112276019: uncharacterized protein LOC112276019 isoform X1 [K14310]
112282444: uncharacterized protein LOC112282444 isoform X1 [K14311]
112285760: nuclear pore complex protein NUP155-like [K14312]
112283147: nuclear pore complex protein NUP93A-like [K14309]
112282449: nuclear pore complex protein NUP35-like [K14313]
112283795: nuclear pore complex protein NUP35-like [K14313]
112275910: uncharacterized protein LOC112275910 [K14315]
112278345: nuclear pore complex protein GP210-like isoform X1 [K14314]
112284949: uncharacterized protein LOC112284949 [K20724]
112285301: nuclear-pore anchor-like isoform X1 [K09291]
112274343: importin subunit alpha-9-like [K15042]
112279166: importin subunit alpha-1-like isoform X1 [K15042]
112291326: importin subunit alpha-1-like isoform X1 [K15042]
112295251: importin subunit alpha-9-like [K15042]
112283446: importin subunit alpha-1-like isoform X1 [K15042]
112282827: importin subunit alpha-1-like isoform X1 [K15042]
112278848: importin subunit alpha-1-like isoform X1 [K15042]
112284502: importin subunit beta-1-like [K14293]
112288695: importin subunit beta-1-like [K14293]
112282492: transportin-1-like [K18752]
112283172: transportin-1-like isoform X1 [K18752]
112278389: transportin-1-like isoform X1 [K18752]
112293658: transportin-1-like [K18752]
112272648: uncharacterized protein LOC112272648 [K15436]
112288985: transportin MOS14-like [K15436]
112290956: transportin-3-like isoform X1 [K15436]
112287548: transportin MOS14-like [K15436]
112281933: importin-4-like [K20221]
112284803: importin-5-like [K20222]
112288556: importin-5-like [K20222]
112286877: importin beta-like SAD2 [K20223]
112292453: importin beta-like SAD2 [K20223]
112280366: importin-9-like [K20224]
112291593: importin-11-like [K25201]
112277181: importin-11-like isoform X1 [K25201]
112285290: snurportin-1-like [K13151]
112285513: protein EXPORTIN 1A-like [K14290]
112287230: protein EXPORTIN 1A-like [K14290]
112278236: exportin-2-like [K18423]
112289694: exportin-T-like isoform X1 [K14288]
112283933: exportin-4-like [K25203]
112285037: protein HASTY 1-like isoform X1 [K14289]
112288754: protein HASTY 1-like [K14289]
112282950: exportin-7-A-like [K18460]
112282334: exportin-7-A-like [K18460]
112273483: GTP-binding nuclear protein Ran1A-like [K07936]
112273699: GTP-binding nuclear protein Ran1A-like [K07936]
112276192: GTP-binding nuclear protein Ran1A-like [K07936]
112276126: GTP-binding nuclear protein Ran1A-like [K07936]
112286279: GTP-binding nuclear protein Ran1A [K07936]
112292292: GTP-binding nuclear protein Ran1A-like [K07936]
112279082: elongation factor 1-alpha-like [K03231]
112279083: elongation factor 1-alpha-like [K03231]
112279084: elongation factor 1-alpha-like [K03231]
112288666: elongation factor 1-alpha-like [K03231]
112288671: elongation factor 1-alpha-like [K03231]
112288692: elongation factor 1-alpha-like [K03231]
112292660: elongation factor 1-alpha-like [K03231]
112292377: elongation factor 1-alpha-like [K03231]
112292386: elongation factor 1-alpha-like [K03231]
112292582: elongation factor 1-alpha [K03231]
112288056: uncharacterized protein LOC112288056 [K14291]
112282360: nuclear cap-binding protein subunit 1-like [K12882]
112283850: nuclear cap-binding protein subunit 1-like [K12882]
112294454: nuclear cap-binding protein subunit 2-like [K12883]
112275264: 60S ribosomal export protein NMD3-like [K07562]
112284639: RNA-binding protein Y14A-like [K12876]
112288278: RNA-binding protein Y14A-like [K12876]
112275078: protein mago nashi homolog [K12877]
112294128: protein mago nashi homolog [K12877]
112272841: eukaryotic initiation factor 4A-3-like [K13025; EC 5.6.2.7]
112275368: eukaryotic initiation factor 4A-3 isoform X1 [K13025; EC 5.6.2.7]
112286216: apoptotic chromatin condensation inducer in the nucleus-like isoform X1 [K12875]
112292409: apoptotic chromatin condensation inducer in the nucleus-like [K12875]
112291084: histone deacetylase complex subunit SAP18-like [K14324]
112285607: serine/arginine-rich splicing factor SR45-like isoform X1 [K14325]
112289936: serine/arginine-rich splicing factor SR45-like isoform X1 [K14325]
112291065: pinin-like isoform X1 [K13114]
112294887: pinin-like isoform X1 [K13114]
112277478: THO complex subunit 4A-like isoform X1 [K12881]
112282936: THO complex subunit 4B-like [K12881]
112283231: THO complex subunit 4A-like [K12881]
112293161: THO complex subunit 4A-like [K12881]
112288757: regulator of nonsense transcripts UPF2-like [K14327]
112281420: regulator of nonsense transcripts UPF3-like isoform X1 [K14328]
112289613: uncharacterized protein LOC112289613 isoform X1 [K14328]
112284780: DEAD-box ATP-dependent RNA helicase 56 isoform X1 [K12812; EC 5.6.2.7]
112288679: DEAD-box ATP-dependent RNA helicase 56-like isoform X1 [K12812; EC 5.6.2.7]
112279963: serine/arginine repetitive matrix protein 1-like isoform X1 [K13171]
112287530: serine/arginine repetitive matrix protein 1-like isoform X1 [K13171]
112281490: partner of Y14 and mago-like [K14294]
112278897: THO complex subunit 1-like [K12878]
112288566: THO complex subunit 2-like isoform X1 [K12879]
112284712: THO complex subunit 5A-like isoform X1 [K13174]
112292091: THO complex subunit 7A-like [K13176]
112292071: THO complex subunit 3-like [K12880]
